Pathway: Retrograde endocannabinoid signaling - Phocoena phocoena (harbor porpoise)
KEGG pathway pphc04723
Organism: Phocoena phocoena (harbor porpoise) (Eukaryotes > Animals > Mammals > Artiodactyla)
The steps and any description are KEGG's general ones. This genome's genes are matched to them by orthology.
Only part of this genome's gene assignments is listed here.
Class: Organismal Systems > Nervous system

[Interactions and regulation (reference wiring, genes placed by orthology)]
- L-Glutamate activates GRIA1 group (GRIA1, GRIA2, GRIA3, GRIA4) and GRM1/GRM5.
- GRM1/GRM5 activates GNAQ.
- GNAQ activates PLCB2 group (PLCB2, PLCB3, PLCB1, PLCB4).
- PLCB2 group activates Diacylglycerol.
- Diacylglycerol activates PRKCA/PRKCB/PRKCG.
- D-myo-Inositol 1,4,5-trisphosphate activates ITPR1/ITPR2.
- Calcium cation activates PRKCA/PRKCB/PRKCG.
- 2-Arachidonoylglycerol activates CNR1.
- CNR1 activates GNAI3 group (GNAI3, GNAI1, GNAI2, GNAO1, GNB1, GNB2, GNB3, GNB5, GNG2, GNG3, GNG4, GNG5, GNG7, GNG8, GNG10, GNG11, GNG12, GNG13, GNGT1, GNGT2).
- GNAI3 group activates KCNJ3 group (KCNJ3, KCNJ6, KCNJ9, KCNJ5) and MAPK1 group (MAPK1, MAPK3, MAPK9, MAPK10, MAPK8, MAPK13, MAPK14, MAPK12, MAPK11).
- GNAI3 group inhibits CACNA1A/CACNA1B and ADCY1 group (ADCY1, ADCY2, ADCY3, ADCY4, ADCY5, ADCY6, ADCY7, ADCY8, ADCY9).
- Anandamide activates CNR1.
- ADCY1 group activates 3',5'-Cyclic AMP.
- 3',5'-Cyclic AMP activates PRKACA/PRKACB.
- 2-Arachidonoylglycerol is linked to CNR1 (relation type not given).
- CNR1 is linked to GNAI3 group (relation type not given).
- GNAI3 group is linked to ADCY1 group (relation type not given).
- ADCY1 group is linked to 3',5'-Cyclic AMP (relation type not given).
- 3',5'-Cyclic AMP is linked to PRKACA/PRKACB (relation type not given).
- PRKACA/PRKACB inhibits NDUFV1 group (NDUFV1, NDUFV2, NDUFV3, NDUFA1, NDUFA2, NDUFA3, COXFA4, COXFA4L2, NDUFA5, NDUFA6, NDUFA7, NDUFA8, NDUFA9, NDUFA10, NDUFAB1, NDUFA11, NDUFA12, NDUFA13, NDUFB1, NDUFB2, NDUFB3, NDUFB4, NDUFB5, NDUFB6, NDUFB7, NDUFB8, NDUFB9, NDUFB10, NDUFB11, NDUFS1, NDUFS2, NDUFS3, NDUFS4, NDUFS5, NDUFS6, NDUFS7, NDUFS8, NDUFC1, NDUFC2, 136141319 [NDUFA4], 136126055 [NDUFA5], 136132239 [NDUFB1], 136119272 [NDUFB2]).
- Anandamide is linked to CNR1 (relation type not given).

[Genes]
- MGLL (136129179): acylglycerol lipase [K01054; EC 3.1.1.23]
- PRKCA (136138678): classical protein kinase C alpha type [K02677; EC 2.7.11.13]
- NDUFS1 (136125309): NADH dehydrogenase (ubiquinone) Fe-S protein 1 [K03934; EC 7.1.1.2]
- NDUFS2 (136120991): NADH dehydrogenase (ubiquinone) Fe-S protein 2 [K03935; EC 7.1.1.2]
- NDUFS3 (136126603): NADH dehydrogenase (ubiquinone) Fe-S protein 3 [K03936; EC 7.1.1.2]
- NDUFS4 (136120958): NADH dehydrogenase (ubiquinone) Fe-S protein 4 [K03937]
- NDUFS5 (136138292): NADH dehydrogenase (ubiquinone) Fe-S protein 5 [K03938]
- NDUFS6 (136121376): NADH dehydrogenase (ubiquinone) Fe-S protein 6 [K03939]
- NDUFS7 (136120987): NADH dehydrogenase (ubiquinone) Fe-S protein 7 [K03940; EC 7.1.1.2]
- NDUFS8 (136126834): NADH dehydrogenase (ubiquinone) Fe-S protein 8 [K03941; EC 7.1.1.2]
- NDUFV1 (136126377): NADH dehydrogenase (ubiquinone) flavoprotein 1 [K03942; EC 7.1.1.2]
- NDUFV2 (136132704): NADH dehydrogenase (ubiquinone) flavoprotein 2 [K03943; EC 7.1.1.2]
- NDUFV3 (136122736): NADH dehydrogenase (ubiquinone) flavoprotein 3 [K03944]
- NDUFA1 (136142883): NADH dehydrogenase (ubiquinone) 1 alpha subcomplex subunit 1 [K03945]
- NDUFA2 (136120548): NADH dehydrogenase (ubiquinone) 1 alpha subcomplex subunit 2 [K03946]
- NDUFA3 (136140800): NADH dehydrogenase (ubiquinone) 1 alpha subcomplex subunit 3 [K03947]
- COXFA4 (136128192): NADH dehydrogenase (ubiquinone) 1 alpha subcomplex subunit 4 [K03948]
- COXFA4L2 (136131208): NADH dehydrogenase (ubiquinone) 1 alpha subcomplex subunit 4 [K03948]
- 136141319: NADH dehydrogenase (ubiquinone) 1 alpha subcomplex subunit 4 [K03948]
- 136126055: NADH dehydrogenase (ubiquinone) 1 alpha subcomplex subunit 5 [K03949]
- NDUFA5 (136128229): NADH dehydrogenase (ubiquinone) 1 alpha subcomplex subunit 5 [K03949]
- NDUFA6 (136130924): NADH dehydrogenase (ubiquinone) 1 alpha subcomplex subunit 6 [K03950]
- NDUFA7 (136121528): NADH dehydrogenase (ubiquinone) 1 alpha subcomplex subunit 7 [K03951]
- NDUFA8 (136124561): NADH dehydrogenase (ubiquinone) 1 alpha subcomplex subunit 8 [K03952]
- NDUFA9 (136130625): NADH dehydrogenase (ubiquinone) 1 alpha subcomplex subunit 9 [K03953]
- NDUFA10 (136125608): NADH dehydrogenase (ubiquinone) 1 alpha subcomplex subunit 10 [K03954]
- NDUFAB1 (136134914): NADH dehydrogenase (ubiquinone) 1 alpha/beta subcomplex 1, acyl-carrier protein [K03955]
- NDUFA11 (136121153): NADH dehydrogenase (ubiquinone) 1 alpha subcomplex subunit 11 [K03956]
- NDUFB1 (136117978): NADH dehydrogenase (ubiquinone) 1 beta subcomplex subunit 1 [K03957]
- 136132239: NADH dehydrogenase (ubiquinone) 1 beta subcomplex subunit 1 [K03957]
- 136119272: NADH dehydrogenase (ubiquinone) 1 beta subcomplex subunit 2 [K03958]
- NDUFB2 (136128377): NADH dehydrogenase (ubiquinone) 1 beta subcomplex subunit 2 [K03958]
- NDUFB3 (136126063): NADH dehydrogenase (ubiquinone) 1 beta subcomplex subunit 3 [K03959]
- NDUFB4 (136122712): NADH dehydrogenase (ubiquinone) 1 beta subcomplex subunit 4 [K03960]
- NDUFB5 (136122382): NADH dehydrogenase (ubiquinone) 1 beta subcomplex subunit 5 [K03961]
- NDUFB6 (136124504): NADH dehydrogenase (ubiquinone) 1 beta subcomplex subunit 6 [K03962]
- NDUFB7 (136121249): NADH dehydrogenase (ubiquinone) 1 beta subcomplex subunit 7 [K03963]
- NDUFB8 (136136234): NADH dehydrogenase (ubiquinone) 1 beta subcomplex subunit 8 [K03964]
- NDUFB9 (136137113): NADH dehydrogenase (ubiquinone) 1 beta subcomplex subunit 9 [K03965]
- NDUFB10 (136134484): NADH dehydrogenase (ubiquinone) 1 beta subcomplex subunit 10 [K03966]
- NDUFC1 (136123813): NADH dehydrogenase (ubiquinone) 1 subunit C1 [K03967]
- NDUFC2 (136126848): NADH dehydrogenase (ubiquinone) 1 subunit C2 [K03968]
- CNR1 (136132070): cannabinoid receptor 1 [K04277]
- CACNA1A (136120895): voltage-dependent calcium channel P/Q type alpha-1A [K04344]
- PRKACA (136120671): protein kinase A [K04345; EC 2.7.11.11]
- PRKACB (136126694): protein kinase A [K04345; EC 2.7.11.11]
- GNG12 (136129430): guanine nucleotide-binding protein G(I)/G(S)/G(O) subunit gamma-12 [K04347]
- MAPK1 (136133325): mitogen-activated protein kinase 1/3 [K04371; EC 2.7.11.24]
- MAPK3 (136134400): mitogen-activated protein kinase 1/3 [K04371; EC 2.7.11.24]
- MAPK9 (136120654): mitogen-activated protein kinase 8/9/10 (c-Jun N-terminal kinase) [K04440; EC 2.7.11.24]
- MAPK10 (136123458): mitogen-activated protein kinase 8/9/10 (c-Jun N-terminal kinase) [K04440; EC 2.7.11.24]
- MAPK8 (136136253): mitogen-activated protein kinase 8/9/10 (c-Jun N-terminal kinase) [K04440; EC 2.7.11.24]
- MAPK13 (136129974): p38 MAP kinase [K04441; EC 2.7.11.24]
- MAPK14 (136129975): p38 MAP kinase [K04441; EC 2.7.11.24]
- MAPK12 (136131549): p38 MAP kinase [K04441; EC 2.7.11.24]
- MAPK11 (136131550): p38 MAP kinase [K04441; EC 2.7.11.24]
- GNAO1 (136140604): guanine nucleotide-binding protein G(o) subunit alpha [K04534]
- GNB1 (136134186): guanine nucleotide-binding protein G(I)/G(S)/G(T) subunit beta-1 [K04536]
- GNB2 (136134426): guanine nucleotide-binding protein G(I)/G(S)/G(T) subunit beta-2 [K04537]
- GNB5 (136143692): guanine nucleotide-binding protein subunit beta-5 [K04539]
- GNG3 (136126341): guanine nucleotide-binding protein G(I)/G(S)/G(O) subunit gamma-3 [K04540]
- GNG4 (136136442): guanine nucleotide-binding protein G(I)/G(S)/G(O) subunit gamma-4 [K04541]
- GNG5 (136138463): guanine nucleotide-binding protein G(I)/G(S)/G(O) subunit gamma-5 [K04542]
- GNG7 (136121053): guanine nucleotide-binding protein G(I)/G(S)/G(O) subunit gamma-7 [K04543]
- GNG8 (136141386): guanine nucleotide-binding protein G(I)/G(S)/G(O) subunit gamma-8 [K04544]
- GNG10 (136124599): guanine nucleotide-binding protein G(I)/G(S)/G(O) subunit gamma-10 [K04545]
- GNG11 (136128154): guanine nucleotide-binding protein G(I)/G(S)/G(O) subunit gamma-11 [K04546]
- GNG13 (136135609): guanine nucleotide-binding protein G(I)/G(S)/G(O) subunit gamma-13 [K04547]
- GNGT1 (136128220): guanine nucleotide-binding protein G(T) subunit gamma-T1 [K04548]
- GNGT2 (136138838): guanine nucleotide-binding protein G(I)/G(S)/G(O) subunit gamma-T2 [K04549]
- GRM1 (136131786): metabotropic glutamate receptor 1 [K04603]
- GRM5 (136126482): metabotropic glutamate receptor 5 [K04604]
- GNAI3 (136123316): guanine nucleotide-binding protein G(i) subunit alpha [K04630]
- GNAI1 (136128094): guanine nucleotide-binding protein G(i) subunit alpha [K04630]
- GNAI2 (136129120): guanine nucleotide-binding protein G(i) subunit alpha [K04630]
- GNAQ (136124484): guanine nucleotide-binding protein G(q) subunit alpha [K04634]
- CACNA1B (136124518): voltage-dependent calcium channel N type alpha-1B [K04849]
- CACNA1C (136131486): voltage-dependent calcium channel L type alpha-1C [K04850]
- CACNA1D (136129269): voltage-dependent calcium channel L type alpha-1D [K04851]
- CACNA1F (136142725): voltage-dependent calcium channel L type alpha-1F [K04853]
- CACNA1S (136130405): voltage-dependent calcium channel L type alpha-1S [K04857]
- ITPR1 (136130051): inositol 1,4,5-triphosphate receptor type 1 [K04958]
- ITPR2 (136130544): inositol 1,4,5-triphosphate receptor type 2 [K04959]
- KCNJ3 (136125694): potassium inwardly-rectifying channel subfamily J member 3 [K04997]
- KCNJ5 (136126676): potassium inwardly-rectifying channel subfamily J member 5 [K04999]
- KCNJ6 (136122356): potassium inwardly-rectifying channel subfamily J member 6 [K05000]
- KCNJ9 (136126817): potassium inwardly-rectifying channel subfamily J member 9 [K05002]
- GABRA5 (136119228): gamma-aminobutyric acid receptor subunit alpha [K05175]
- GABRA1 (136121508): gamma-aminobutyric acid receptor subunit alpha [K05175]
- GABRA6 (136121682): gamma-aminobutyric acid receptor subunit alpha [K05175]
- GABRA2 (136123896): gamma-aminobutyric acid receptor subunit alpha [K05175]
- GABRA4 (136123915): gamma-aminobutyric acid receptor subunit alpha [K05175]
- GABRA3 (136143067): gamma-aminobutyric acid receptor subunit alpha [K05175]
- GABRB3 (136117974): gamma-aminobutyric acid receptor subunit beta [K05181]
- GABRB2 (136119951): gamma-aminobutyric acid receptor subunit beta [K05181]
- GABRB1 (136123103): gamma-aminobutyric acid receptor subunit beta [K05181]
- GABRD (136129085): gamma-aminobutyric acid receptor subunit delta [K05184]
- GABRE (136142882): gamma-aminobutyric acid receptor subunit epsilon [K05185]
- GABRG3 (136118820): gamma-aminobutyric acid receptor subunit gamma [K05186]
- GABRG2 (136121309): gamma-aminobutyric acid receptor subunit gamma [K05186]
- GABRG1 (136123956): gamma-aminobutyric acid receptor subunit gamma [K05186]
- GABRP (136121067): gamma-aminobutyric acid receptor subunit pi [K05189]
- GABRR3 (136122065): gamma-aminobutyric acid receptor subunit rho-3 [K05190]
- GABRQ (136142950): gamma-aminobutyric acid receptor subunit theta [K05192]
- GRIA1 (136120187): glutamate receptor 1 [K05197]
- GRIA2 (136123292): glutamate receptor 2 [K05198]
- GRIA3 (136142441): glutamate receptor 3 [K05199]
- GRIA4 (136126439): glutamate receptor 4 [K05200]
- PLCB2 (136119099): phosphatidylinositol phospholipase C, beta [K05858; EC 3.1.4.11]
- PLCB3 (136127414): phosphatidylinositol phospholipase C, beta [K05858; EC 3.1.4.11]
- PLCB1 (136134846): phosphatidylinositol phospholipase C, beta [K05858; EC 3.1.4.11]
- PLCB4 (136135183): phosphatidylinositol phospholipase C, beta [K05858; EC 3.1.4.11]
- GNB3 (136130636): guanine nucleotide-binding protein G(I)/G(S)/G(T) subunit beta-3 isoform X1 [K07825]
- GNG2 (136118260): guanine nucleotide-binding protein G(I)/G(S)/G(O) subunit gamma-2 [K07826]
- ADCY1 (136128092): adenylate cyclase 1 [K08041; EC 4.6.1.1]
- ADCY2 (136121362): adenylate cyclase 2 [K08042; EC 4.6.1.1]
- ADCY3 (136133971): adenylate cyclase 3 [K08043; EC 4.6.1.1]
- ADCY4 (136119154): adenylate cyclase 4 [K08044; EC 4.6.1.1]
- ADCY5 (136122921): adenylate cyclase 5 [K08045; EC 4.6.1.1]
- ADCY6 (136131503): adenylate cyclase 6 [K08046; EC 4.6.1.1]
- ADCY7 (136140403): adenylate cyclase 7 [K08047; EC 4.6.1.1]
- ADCY8 (136137279): adenylate cyclase 8 [K08048; EC 4.6.1.1]
- ADCY9 (136134798): adenylate cyclase 9 [K08049; EC 4.6.1.1]
- NDUFB11 (136142668): NADH dehydrogenase (ubiquinone) 1 beta subcomplex subunit 11 [K11351]
- NDUFA12 (136130602): NADH dehydrogenase (ubiquinone) 1 alpha subcomplex subunit 12 [K11352]
- NDUFA13 (136120766): NADH dehydrogenase (ubiquinone) 1 alpha subcomplex subunit 13 [K11353]
- PTGS2 (136138066): prostaglandin-endoperoxide synthase 2 [K11987; EC 1.14.99.1]
- SLC17A6 (136126508): MFS transporter, ACS family, solute carrier family 17 (sodium-dependent inorganic phosphate cotransporter), member 6/7/8 [K12302]
- SLC17A8 (136130617): MFS transporter, ACS family, solute carrier family 17 (sodium-dependent inorganic phosphate cotransporter), member 6/7/8 [K12302]
- SLC17A7 (136140556): MFS transporter, ACS family, solute carrier family 17 (sodium-dependent inorganic phosphate cotransporter), member 6/7/8 [K12302]
- ABHD6 (136129406): abhydrolase domain-containing protein 6 [K13700; EC 3.1.1.23]
- DAGLA (136126802): sn1-specific diacylglycerol lipase [K13806; EC 3.1.1.116]
- DAGLB (136134768): sn1-specific diacylglycerol lipase [K13806; EC 3.1.1.116]
- SLC32A1 (136135593): solute carrier family 32 (vesicular inhibitory amino acid transporter) [K15015]
- RIMS1 (136132061): regulating synaptic membrane exocytosis protein 1 [K15291]
- FAAH (136123981): fatty acid amide hydrolase [K15528; EC 3.5.1.99]
- 136126643: fatty acid amide hydrolase [K15528; EC 3.5.1.99]
- PRKCB (136134693): classical protein kinase C beta type [K19662; EC 2.7.11.13]
- PRKCG (136141461): classical protein kinase C gamma type [K19663; EC 2.7.11.13]
